One subsystem of EMBL GEMs Erwinia persicina NBRC 102418, a genome-scale metabolic model of Erwinia persicina NBRC 102418: 279 reactions and 217 genes (part 2 of 2).
The model file names no subsystems; reactions are grouped by the subsystem or pathway that their identifiers have in BiGG, VMH, KEGG or MetaCyc, so a group may be only a fragment of its pathway.

148. Isethionate transport via ABC system (periplasm)
   ATP [cytosol] + H2O [cytosol] + Isethionic acid [periplasm] => ADP [cytosol] + H+ [cytosol] + Isethionic acid [cytosol] + Phosphate [cytosol]
   Genes: (WP_062743205.1 and ssuC and ssuB) or (WP_062743848.1 and ssuC and ssuB) or (WP_062747566.1 and WP_062747568.1 and tauA)

149. KDO(2)-lipid IV A transport via ABC system (periplasm)
   ATP [cytosol] + H2O [cytosol] + KDO(2)-lipid IV(A) [cytosol] => ADP [cytosol] + H+ [cytosol] + Phosphate [cytosol] + KDO(2)-lipid IV(A) [periplasm]
   Genes: msbA or K6L24_RS16250

150. L-alanyl-D-glutamate transport in via proton symport (periplasm)
   L-alanine-D-glutamate [periplasm] + H+ [periplasm] => L-alanine-D-glutamate [cytosol] + H+ [cytosol]
   Genes: dtpA or K6L24_RS09145

151. L-alanyl-L-glutamate transport in via proton symport (periplasm)
   L-alanine-L-glutamate [periplasm] + H+ [periplasm] => L-alanine-L-glutamate [cytosol] + H+ [cytosol]
   Genes: dtpA or K6L24_RS09145

152. L-leucine transport via ABC system (periplasm)
   ATP [cytosol] + H2O [cytosol] + L-Leucine [periplasm] => ADP [cytosol] + H+ [cytosol] + L-Leucine [cytosol] + Phosphate [cytosol]
   Genes: (K6L24_RS01955 and WP_062744526.1 and K6L24_RS01945 and K6L24_RS01940) or (livF and livG and K6L24_RS01200 and livH) or (livF and livG and K6L24_RS01200 and livH and WP_062747716.1)

153. L-leucine reversible transport via proton symport (periplasm)
   H+ [periplasm] + L-Leucine [periplasm] <=> H+ [cytosol] + L-Leucine [cytosol]
   Genes: brnQ

154. Lipoate transport via proton symport (periplasm)
   H+ [periplasm] + Lipoate [periplasm] => H+ [cytosol] + Lipoate [cytosol]

155. L-lactate reversible transport via proton symport (periplasm)
   H+ [periplasm] + L-Lactate [periplasm] <=> H+ [cytosol] + L-Lactate [cytosol]
   Genes: WP_062742914.1 or lldP

156. L-Lyxose transport via proton symport (periplasm)
   H+ [periplasm] + L-Lyxose [periplasm] => H+ [cytosol] + L-Lyxose [cytosol]
   Genes: rhaT

157. D-Malate transport via proton symport (2 H) (periplasm)
   2 H+ [periplasm] + D-Malate [periplasm] => 2 H+ [cytosol] + D-Malate [cytosol]
   Genes: K6L24_RS00505

158. Malate transport via proton symport (2 H) (periplasm)
   2 H+ [periplasm] + L-Malate [periplasm] => 2 H+ [cytosol] + L-Malate [cytosol]
   Genes: K6L24_RS00505

159. Malate transport via proton symport (3 H) (periplasm)
   3 H+ [periplasm] + L-Malate [periplasm] => 3 H+ [cytosol] + L-Malate [cytosol]
   Genes: K6L24_RS19125

160. Maltose transport via ABC system (periplasm), EC 3.6.3.19
   ATP [cytosol] + H2O [cytosol] + Maltose [periplasm] => ADP [cytosol] + H+ [cytosol] + Maltose [cytosol] + Phosphate [cytosol]
   Genes: malK and malE and malF and malG

161. Maltohexaose transport via ABC system (periplasm)
   ATP [cytosol] + H2O [cytosol] + Maltohexaose [periplasm] => ADP [cytosol] + H+ [cytosol] + Maltohexaose [cytosol] + Phosphate [cytosol]
   Genes: malK and malE and malF and malG

162. Maltopentaose transport via ABC system (periplasm)
   ATP [cytosol] + H2O [cytosol] + Maltopentaose [periplasm] => ADP [cytosol] + H+ [cytosol] + Maltopentaose [cytosol] + Phosphate [cytosol]
   Genes: malK and malE and malF and malG

163. Maltotriose transport via ABC system (periplasm), EC 3.6.3
   ATP [cytosol] + H2O [cytosol] + Maltotriose [periplasm] => ADP [cytosol] + H+ [cytosol] + Maltotriose [cytosol] + Phosphate [cytosol]
   Genes: malK and malE and malF and malG

164. Maltotetraose transport via ABC system (periplasm), EC 3.6.3
   ATP [cytosol] + H2O [cytosol] + Maltotetraose [periplasm] => ADP [cytosol] + H+ [cytosol] + Maltotetraose [cytosol] + Phosphate [cytosol]
   Genes: malK and malE and malF and malG

165. Mannose-6-phosphate transport via phosphate antiport (periplasm)
   2 Phosphate [cytosol] + D-Mannose 6-phosphate [periplasm] => D-Mannose 6-phosphate [cytosol] + 2 Phosphate [periplasm]

166. 2-O-alpha-mannosyl-D-glycerate transport via PEP:Pyr PTS (periplasm)
   Phosphoenolpyruvate [cytosol] + 2(alpha-D-Mannosyl)-D-glycerate [periplasm] => 2(alpha-D-Mannosyl-6-phosphate)-D-glycerate [cytosol] + Pyruvate [cytosol]
   Genes: ptsH and WP_062744901.1 and K6L24_RS03105

167. D-mannose transport via PEP:Pyr PTS (periplasm)
   Phosphoenolpyruvate [cytosol] + D-Mannose [periplasm] => D-Mannose 6-phosphate [cytosol] + Pyruvate [cytosol]
   Genes: (ptsH and manX and K6L24_RS09870 and K6L24_RS09865) or (ptsH and WP_062744901.1 and manX and K6L24_RS09870 and K6L24_RS09865)

168. Methanol reversible transport via diffusion (periplasm)
   Methanol [periplasm] <=> Methanol [cytosol]
   Genes: none (spontaneous)

169. L-methionine transport via ABC system (periplasm)
   ATP [cytosol] + H2O [cytosol] + L-Methionine [periplasm] => ADP [cytosol] + H+ [cytosol] + L-Methionine [cytosol] + Phosphate [cytosol]
   Genes: (metN and K6L24_RS17105) or (metN and K6L24_RS17105 and K6L24_RS17110) or (K6L24_RS01955 and WP_062744526.1 and K6L24_RS01945 and K6L24_RS01940)

170. L-methionine S-oxide transport via ABC system (periplasm)
   ATP [cytosol] + H2O [cytosol] + L-Methionine Sulfoxide [periplasm] => ADP [cytosol] + H+ [cytosol] + L-Methionine Sulfoxide [cytosol] + Phosphate [cytosol]

171. L-methionine R-oxide transport via ABC system (periplasm)
   ATP [cytosol] + H2O [cytosol] + L-methionine-R-sulfoxide [periplasm] => ADP [cytosol] + H+ [cytosol] + L-methionine-R-sulfoxide [cytosol] + Phosphate [cytosol]

172. S-methylmethionine permease (periplasm)
   H+ [periplasm] + S-Methyl-L-methionine [periplasm] => H+ [cytosol] + S-Methyl-L-methionine [cytosol]
   Genes: mmuP

173. Mannitol transport via PEP:Pyr PTS (periplasm)
   Phosphoenolpyruvate [cytosol] + D-Mannitol [periplasm] => D-Mannitol 1-phosphate [cytosol] + Pyruvate [cytosol]
   Genes: (ptsH and WP_062744039.1) or (ptsH and WP_062744039.1 and WP_062744901.1)

174. Manganese (Mn+2) transport in via proton symport (periplasm)
   H+ [periplasm] + Mn2+ [periplasm] => H+ [cytosol] + Mn2+ [cytosol]
   Genes: K6L24_RS05995

175. Methanesulfonate transport via ABC system (periplasm)
   ATP [cytosol] + H2O [cytosol] + Methanesulfonate [periplasm] => ADP [cytosol] + H+ [cytosol] + Methanesulfonate [cytosol] + Phosphate [cytosol]
   Genes: (WP_062743205.1 and ssuC and ssuB) or (WP_062743848.1 and ssuC and ssuB)

176. Nitrogen exchange, diffusion (periplasm)
   Nitrogen [periplasm] <=> Nitrogen [cytosol]

177. Nicotinic acid uptake (periplasm)
   Nicotinate [periplasm] => Nicotinate [cytosol]

178. NMN permease (periplasm)
   NMN [periplasm] => NMN [cytosol]
   Genes: pnuC

179. Oxaloacetate transport via proton symport 2 H  periplasm
   2 H+ [periplasm] + Oxaloacetate [periplasm] => 2 H+ [cytosol] + Oxaloacetate [cytosol]
   Genes: K6L24_RS00505 or WP_062746615.1

180. Orotate transport via proton symport (2 H) (periplasm)
   2 H+ [periplasm] + Orotate [periplasm] => 2 H+ [cytosol] + Orotate [cytosol]
   Genes: K6L24_RS00505

181. Phosphatidate transport via ABC system (n-C12:0, periplasm)
   ATP [cytosol] + H2O [cytosol] + 1,2-didodecanoyl-sn-glycerol 3-phosphate [cytosol] => ADP [cytosol] + H+ [cytosol] + Phosphate [cytosol] + 1,2-didodecanoyl-sn-glycerol 3-phosphate [periplasm]
   Genes: msbA or K6L24_RS16250

182. Phosphatidate transport via ABC system (n-C14:0, periplasm)
   ATP [cytosol] + H2O [cytosol] + 1,2-ditetradecanoyl-sn-glycerol 3-phosphate [cytosol] => ADP [cytosol] + H+ [cytosol] + Phosphate [cytosol] + 1,2-ditetradecanoyl-sn-glycerol 3-phosphate [periplasm]
   Genes: msbA or K6L24_RS16250

183. Phosphatidate transport via ABC system (n-C14:1, periplasm)
   ATP [cytosol] + H2O [cytosol] + 1,2-ditetradec-7-enoyl-sn-glycerol 3-phosphate [cytosol] => ADP [cytosol] + H+ [cytosol] + Phosphate [cytosol] + 1,2-ditetradec-7-enoyl-sn-glycerol 3-phosphate [periplasm]
   Genes: msbA or K6L24_RS16250

184. Phosphatidate transport via ABC system (n-C16:0, periplasm)
   ATP [cytosol] + H2O [cytosol] + 1,2-dihexadecanoyl-sn-glycerol 3-phosphate [cytosol] => ADP [cytosol] + H+ [cytosol] + Phosphate [cytosol] + 1,2-dihexadecanoyl-sn-glycerol 3-phosphate [periplasm]
   Genes: msbA or K6L24_RS16250

185. Phosphatidate transport via ABC system (n-C16:1, periplasm)
   ATP [cytosol] + H2O [cytosol] + 1,2-dihexadec-9-enoyl-sn-glycerol 3-phosphate [cytosol] => ADP [cytosol] + H+ [cytosol] + Phosphate [cytosol] + 1,2-dihexadec-9-enoyl-sn-glycerol 3-phosphate [periplasm]
   Genes: msbA or K6L24_RS16250

186. Phosphatidate transport via ABC system (n-C18:0, periplasm)
   ATP [cytosol] + H2O [cytosol] + 1,2-dioctadecanoyl-sn-glycerol 3-phosphate [cytosol] => ADP [cytosol] + H+ [cytosol] + Phosphate [cytosol] + 1,2-dioctadecanoyl-sn-glycerol 3-phosphate [periplasm]
   Genes: msbA or K6L24_RS16250

187. Phosphatidate transport via ABC system (n-C18:1, periplasm)
   ATP [cytosol] + H2O [cytosol] + 1,2-dioctadec-11-enoyl-sn-glycerol 3-phosphate [cytosol] => ADP [cytosol] + H+ [cytosol] + Phosphate [cytosol] + 1,2-dioctadec-11-enoyl-sn-glycerol 3-phosphate [periplasm]
   Genes: msbA or K6L24_RS16250

188. Phenylacetic acid transport via sodium symport MSF
   Sodium [periplasm] + Phenylacetic acid [periplasm] <=> Sodium [cytosol] + Phenylacetic acid [cytosol]

189. Phosphatidylethanolamine transport via ABC system (n-C12:0, periplasm)
   ATP [cytosol] + H2O [cytosol] + Phosphatidylethanolamine (didodecanoyl, n-C12:0) [cytosol] => ADP [cytosol] + H+ [cytosol] + Phosphate [cytosol] + Phosphatidylethanolamine (didodecanoyl, n-C12:0) [periplasm]
   Genes: msbA or K6L24_RS16250

190. Phosphatidylethanolamine transport via ABC system (n-C14:0, periplasm)
   ATP [cytosol] + H2O [cytosol] + Phosphatidylethanolamine (ditetradecanoyl, n-C14:0) [cytosol] => ADP [cytosol] + H+ [cytosol] + Phosphate [cytosol] + Phosphatidylethanolamine (ditetradecanoyl, n-C14:0) [periplasm]
   Genes: msbA or K6L24_RS16250

191. Phosphatidylethanolamine transport via ABC system (n-C14:1, periplasm)
   ATP [cytosol] + H2O [cytosol] + Phosphatidylethanolamine (ditetradec-7-enoyl, n-C14:1) [cytosol] => ADP [cytosol] + H+ [cytosol] + Phosphate [cytosol] + Phosphatidylethanolamine (ditetradec-7-enoyl, n-C14:1) [periplasm]
   Genes: msbA or K6L24_RS16250

192. Phosphatidylethanolamine transport via ABC system (n-C16:0, periplasm)
   ATP [cytosol] + H2O [cytosol] + Phosphatidylethanolamine (dihexadecanoyl, n-C16:0) [cytosol] => ADP [cytosol] + H+ [cytosol] + Phosphate [cytosol] + Phosphatidylethanolamine (dihexadecanoyl, n-C16:0) [periplasm]
   Genes: msbA or K6L24_RS16250

193. Phosphatidylethanolamine transport via ABC system (n-C16:1, periplasm)
   ATP [cytosol] + H2O [cytosol] + Phosphatidylethanolamine (dihexadec-9enoyl, n-C16:1) [cytosol] => ADP [cytosol] + H+ [cytosol] + Phosphate [cytosol] + Phosphatidylethanolamine (dihexadec-9enoyl, n-C16:1) [periplasm]
   Genes: msbA or K6L24_RS16250

194. Phosphatidylethanolamine transport via ABC system (n-C18:0, periplasm)
   ATP [cytosol] + H2O [cytosol] + Phosphatidylethanolamine (dioctadecanoyl, n-C18:0) [cytosol] => ADP [cytosol] + H+ [cytosol] + Phosphate [cytosol] + Phosphatidylethanolamine (dioctadecanoyl, n-C18:0) [periplasm]
   Genes: msbA or K6L24_RS16250

195. Phosphatidylethanolamine transport via ABC system (n-C18:1, periplasm)
   ATP [cytosol] + H2O [cytosol] + Phosphatidylethanolamine (dioctadec-11-enoyl, n-C18:1) [cytosol] => ADP [cytosol] + H+ [cytosol] + Phosphate [cytosol] + Phosphatidylethanolamine (dioctadec-11-enoyl, n-C18:1) [periplasm]
   Genes: msbA or K6L24_RS16250

196. Phosphatidylglycerol transport via ABC system (n-C12:0, periplasm)
   ATP [cytosol] + H2O [cytosol] + Phosphatidylglycerol (didodecanoyl, n-C12:0) [cytosol] => ADP [cytosol] + H+ [cytosol] + Phosphate [cytosol] + Phosphatidylglycerol (didodecanoyl, n-C12:0) [periplasm]
   Genes: msbA or K6L24_RS16250

197. Phosphatidylglycerol transport via ABC system (n-C14:0, periplasm)
   ATP [cytosol] + H2O [cytosol] + Phosphatidylglycerol (ditetradecanoyl, n-C14:0) [cytosol] => ADP [cytosol] + H+ [cytosol] + Phosphate [cytosol] + Phosphatidylglycerol (ditetradecanoyl, n-C14:0) [periplasm]
   Genes: msbA or K6L24_RS16250

198. Phosphatidylglycerol transport via ABC system (n-C14:1, periplasm)
   ATP [cytosol] + H2O [cytosol] + Phosphatidylglycerol (ditetradec-7-enoyl, n-C14:1) [cytosol] => ADP [cytosol] + H+ [cytosol] + Phosphate [cytosol] + Phosphatidylglycerol (ditetradec-7-enoyl, n-C14:1) [periplasm]
   Genes: msbA or K6L24_RS16250

199. Phosphatidylglycerol transport via ABC system (n-C16:0, periplasm)
   ATP [cytosol] + H2O [cytosol] + Phosphatidylglycerol (dihexadecanoyl, n-C16:0) [cytosol] => ADP [cytosol] + H+ [cytosol] + Phosphate [cytosol] + Phosphatidylglycerol (dihexadecanoyl, n-C16:0) [periplasm]
   Genes: msbA or K6L24_RS16250

200. Phosphatidylglycerol transport via ABC system (n-C16:1, periplasm)
   ATP [cytosol] + H2O [cytosol] + Phosphatidylglycerol (dihexadec-9-enoyl, n-C16:1) [cytosol] => ADP [cytosol] + H+ [cytosol] + Phosphate [cytosol] + Phosphatidylglycerol (dihexadec-9-enoyl, n-C16:1) [periplasm]
   Genes: msbA or K6L24_RS16250

201. Phosphatidylglycerol transport via ABC system (n-C18:0, periplasm)
   ATP [cytosol] + H2O [cytosol] + Phosphatidylglycerol (dioctadecanoyl, n-C18:0) [cytosol] => ADP [cytosol] + H+ [cytosol] + Phosphate [cytosol] + Phosphatidylglycerol (dioctadecanoyl, n-C18:0) [periplasm]
   Genes: msbA or K6L24_RS16250

202. Phosphatidylglycerol transport via ABC system (n-C18:1, periplasm)
   ATP [cytosol] + H2O [cytosol] + Phosphatidylglycerol (dioctadec-11-enoyl, n-C18:1) [cytosol] => ADP [cytosol] + H+ [cytosol] + Phosphate [cytosol] + Phosphatidylglycerol (dioctadec-11-enoyl, n-C18:1) [periplasm]
   Genes: msbA or K6L24_RS16250

203. Phosphatidylglycerophosphate transport via ABC system (n-C12:0, periplasm)
   ATP [cytosol] + H2O [cytosol] + Phosphatidylglycerophosphate (didodecanoyl, n-C12:0) [cytosol] => ADP [cytosol] + H+ [cytosol] + Phosphate [cytosol] + Phosphatidylglycerophosphate (didodecanoyl, n-C12:0) [periplasm]
   Genes: msbA or K6L24_RS16250

204. Phosphatidylglycerophosphate transport via ABC system (n-C14:0, periplasm)
   ATP [cytosol] + H2O [cytosol] + Phosphatidylglycerophosphate (ditetradecanoyl, n-C14:0) [cytosol] => ADP [cytosol] + H+ [cytosol] + Phosphate [cytosol] + Phosphatidylglycerophosphate (ditetradecanoyl, n-C14:0) [periplasm]
   Genes: msbA or K6L24_RS16250

205. Phosphatidylglycerophosphate transport via ABC system (n-C14:1, periplasm)
   ATP [cytosol] + H2O [cytosol] + Phosphatidylglycerophosphate (ditetradec-7-enoyl, n-C14:1) [cytosol] => ADP [cytosol] + H+ [cytosol] + Phosphate [cytosol] + Phosphatidylglycerophosphate (ditetradec-7-enoyl, n-C14:1) [periplasm]
   Genes: msbA or K6L24_RS16250

206. Phosphatidylglycerophosphate transport via ABC system (n-C16:0, periplasm)
   ATP [cytosol] + H2O [cytosol] + Phosphatidylglycerophosphate (dihexadecanoyl, n-C16:0) [cytosol] => ADP [cytosol] + H+ [cytosol] + Phosphate [cytosol] + Phosphatidylglycerophosphate (dihexadecanoyl, n-C16:0) [periplasm]
   Genes: msbA or K6L24_RS16250

207. Phosphatidylglycerophosphate transport via ABC system (n-C16:1, periplasm)
   ATP [cytosol] + H2O [cytosol] + Phosphatidylglycerophosphate (dihexadec-9-enoyl, n-C16:1) [cytosol] => ADP [cytosol] + H+ [cytosol] + Phosphate [cytosol] + Phosphatidylglycerophosphate (dihexadec-9-enoyl, n-C16:1) [periplasm]
   Genes: msbA or K6L24_RS16250

208. Phosphatidylglycerophosphate transport via ABC system (n-C18:0, periplasm)
   ATP [cytosol] + H2O [cytosol] + Phosphatidylglycerophosphate (dioctadecanoyl, n-C18:0) [cytosol] => ADP [cytosol] + H+ [cytosol] + Phosphate [cytosol] + Phosphatidylglycerophosphate (dioctadecanoyl, n-C18:0) [periplasm]
   Genes: msbA or K6L24_RS16250

209. Phosphatidylglycerophosphate transport via ABC system (n-C18:1, periplasm)
   ATP [cytosol] + H2O [cytosol] + Phosphatidylglycerophosphate (dioctadec-11-enoyl, n-C18:1) [cytosol] => ADP [cytosol] + H+ [cytosol] + Phosphate [cytosol] + Phosphatidylglycerophosphate (dioctadec-11-enoyl, n-C18:1) [periplasm]
   Genes: msbA or K6L24_RS16250

210. L-phenylalanine reversible transport via proton symport (periplasm)
   H+ [periplasm] + L-Phenylalanine [periplasm] <=> H+ [cytosol] + L-Phenylalanine [cytosol]
   Genes: WP_062746050.1 or aroP or K6L24_RS01055

211. Phosphate transport in via three Na+ symporter (periplasm)
   3 Sodium [periplasm] + Phosphate [periplasm] => 3 Sodium [cytosol] + Phosphate [cytosol]
   Genes: WP_062748364.1

212. Pantothenate sodium symporter (periplasm)
   Sodium [periplasm] + (R)-Pantothenate [periplasm] => Sodium [cytosol] + (R)-Pantothenate [cytosol]
   Genes: WP_062744521.1

213. Propanal transport via channel (periplasm)
   Propanal [cytosol] <=> Propanal [periplasm]

214. Na+/Propionate symporter (periplasm)
   Sodium [periplasm] + Propionate (n-C3:0) [periplasm] => Sodium [cytosol] + Propionate (n-C3:0) [cytosol]
   Genes: putP

215. 3-phenylpropionate transport via proton symport, reversible (periplasm)
   H+ [periplasm] + Phenylpropanoate [periplasm] <=> H+ [cytosol] + Phenylpropanoate [cytosol]
   Genes: WP_062744640.1

216. L-proline transport via ABC system (periplasm)
   ATP [cytosol] + H2O [cytosol] + L-Proline [periplasm] => ADP [cytosol] + H+ [cytosol] + Phosphate [cytosol] + L-Proline [cytosol]
   Genes: (osmV and osmW and K6L24_RS10560) or (osmV and K6L24_RS10560 and K6L24_RS10565) or (WP_062744558.1 and WP_062744559.1 and proV) or (K6L24_RS01955 and WP_062744526.1 and K6L24_RS01945 and K6L24_RS01940)

217. L-proline reversible transport via proton symport (periplasm)
   H+ [periplasm] + L-Proline [periplasm] <=> H+ [cytosol] + L-Proline [cytosol]
   Genes: K6L24_RS17940 or proY or proP

218. L-Prolinylglycine (Pro-Gly) transport via ABC system (periplasm)
   ATP [cytosol] + H2O [cytosol] + L-Prolinylglycine [periplasm] => ADP [cytosol] + H+ [cytosol] + Phosphate [cytosol] + L-Prolinylglycine [cytosol]
   Genes: dppF and dppD and dppB and dppA and K6L24_RS16700

219. Na+/Proline-L symporter (periplasm)
   Sodium [periplasm] + L-Proline [periplasm] => Sodium [cytosol] + L-Proline [cytosol]
   Genes: putP

220. Putrescine transport via ABC system (periplasm), EC 3.6.3.31
   ATP [cytosol] + H2O [cytosol] + Putrescine [periplasm] => ADP [cytosol] + H+ [cytosol] + Phosphate [cytosol] + Putrescine [cytosol]
   Genes: K6L24_RS08055 or (potF and WP_062746681.1 and WP_062746683.1 and WP_062746685.1)

221. Putrescine transport in via proton symport
   H+ [periplasm] + Putrescine [periplasm] => H+ [cytosol] + Putrescine [cytosol]
   Genes: WP_062742788.1

222. D-ribose transport via ABC system (periplasm), EC 3.6.3.17
   ATP [cytosol] + H2O [cytosol] + D-Ribose [periplasm] => ADP [cytosol] + H+ [cytosol] + Phosphate [cytosol] + D-Ribose [cytosol]
   Genes: WP_062743529.1 or (WP_062743409.1 and ytfT and WP_062743411.1 and ytfQ) or (rbsD and rbsA and rbsC and WP_084344175.1)

223. L-rhamnose transport via proton symport (periplasm)
   H+ [periplasm] + L-Rhamnose [periplasm] => H+ [cytosol] + L-Rhamnose [cytosol]
   Genes: rhaT

224. Salmochelin S4 transport via ABC system periplasm
   ATP [cytosol] + H2O [cytosol] + Salmochelin-S4 [cytosol] => ADP [cytosol] + H+ [cytosol] + Phosphate [cytosol] + Salmochelin-S4 [periplasm]

225. Salmochelin SX facilitated transport periplasm
   Salmochelin-SX [periplasm] <=> Salmochelin-SX [cytosol]

226. Salicin transport via PEPPyr  periplasm
   Phosphoenolpyruvate [cytosol] + Salicin [periplasm] => Pyruvate [cytosol] + Salicin 6-phosphate [cytosol]
   Genes: (K6L24_RS08605 and K6L24_RS04075 and WP_062744272.1) or (K6L24_RS08605 and K6L24_RS04075 and WP_084344123.1)

227. D-sorbitol transport via PEP:Pyr PTS (periplasm)
   Phosphoenolpyruvate [cytosol] + D-Sorbitol [periplasm] => Pyruvate [cytosol] + D-Sorbitol 6-phosphate [cytosol]
   Genes: ptsH and srlA and srlE and K6L24_RS13675 and WP_062744901.1

228. L-serine reversible transport via proton symport (periplasm)
   H+ [periplasm] + L-Serine [periplasm] <=> H+ [cytosol] + L-Serine [cytosol]
   Genes: K6L24_RS14410

229. L-serine via sodium symport (periplasm)
   Sodium [periplasm] + L-Serine [periplasm] => Sodium [cytosol] + L-Serine [cytosol]
   Genes: WP_062745531.1

230. Shikimate transport in via proton symport (periplasm)
   H+ [periplasm] + Shikimate [periplasm] => H+ [cytosol] + Shikimate [cytosol]
   Genes: K6L24_RS05535

231. Spermidine transport out via proton antiport (periplasm)
   Spermidine [cytosol] + H+ [periplasm] => H+ [cytosol] + Spermidine [periplasm]
   Genes: mdtI and mdtJ

232. Sucrose transport via PEP:Pyr  (periplasm)
   Phosphoenolpyruvate [cytosol] + Sucrose [periplasm] => Pyruvate [cytosol] + Sucrose 6-phosphate [cytosol]
   Genes: K6L24_RS12380

233. Sulfoacetate transport via ABC system (periplasm)
   ATP [cytosol] + H2O [cytosol] + Sulfoacetate [periplasm] => ADP [cytosol] + H+ [cytosol] + Phosphate [cytosol] + Sulfoacetate [cytosol]
   Genes: WP_062743848.1 and ssuC and ssuB

234. D Tartrate facilitated transport periplasm
   D-tartrate [periplasm] <=> D-tartrate [cytosol]

235. Taurine transport via ABC system (periplasm), EC 3.6.3.36
   ATP [cytosol] + H2O [cytosol] + Taurine [periplasm] => ADP [cytosol] + H+ [cytosol] + Phosphate [cytosol] + Taurine [cytosol]
   Genes: (WP_062743205.1 and ssuC and ssuB) or (WP_062747566.1 and WP_062747568.1 and tauA)

236. Thiamine transport via ABC system (periplasm)
   ATP [cytosol] + H2O [cytosol] + Thiamin [periplasm] => ADP [cytosol] + H+ [cytosol] + Phosphate [cytosol] + Thiamin [cytosol]
   Genes: WP_062747490.1 and WP_062747492.1 and WP_062747494.1

237. Thymidine transport in via proton symport (periplasm)
   H+ [periplasm] + Thymidine [periplasm] <=> H+ [cytosol] + Thymidine [cytosol]
   Genes: K6L24_RS05990

238. Thymine transport out via proton antiport (periplasm)
   Thymine [cytosol] + H+ [periplasm] => H+ [cytosol] + Thymine [periplasm]

239. L-tryptophan reversible transport via proton symport (periplasm)
   H+ [periplasm] + L-Tryptophan [periplasm] <=> H+ [cytosol] + L-Tryptophan [cytosol]
   Genes: WP_062746050.1 or aroP or mtr or WP_084344171.1

240. L-tyrosine reversible transport via proton symport (periplasm)
   H+ [periplasm] + L-Tyrosine [periplasm] <=> H+ [cytosol] + L-Tyrosine [cytosol]
   Genes: WP_062746050.1 or aroP or K6L24_RS01055

241. UHBZ1t LPAREN pp RPAREN
   H+ [periplasm] + 4-Hydroxybenzoate [periplasm] <=> 4-Hydroxybenzoate [cytosol] + H+ [cytosol]
   Genes: WP_062743432.1

242. Uracil transport in via proton symport (periplasm)
   H+ [periplasm] + Uracil [periplasm] => H+ [cytosol] + Uracil [cytosol]
   Genes: WP_062743811.1 or uraA

243. Urea transport via facilitate diffusion (periplasm)
   Urea [periplasm] <=> Urea [cytosol]
   Genes: WP_062746816.1

244. Uridine transport in via proton symport (periplasm)
   H+ [periplasm] + Uridine [periplasm] <=> H+ [cytosol] + Uridine [cytosol]
   Genes: K6L24_RS05990

245. L-valine transport via ABC system (periplasm)
   ATP [cytosol] + H2O [cytosol] + L-Valine [periplasm] => ADP [cytosol] + H+ [cytosol] + Phosphate [cytosol] + L-Valine [cytosol]
   Genes: (K6L24_RS01955 and WP_062744526.1 and K6L24_RS01945 and K6L24_RS01940) or (livF and livG and K6L24_RS01200 and livH and WP_062747716.1)

246. L-valine reversible transport via proton symport (periplasm)
   H+ [periplasm] + L-Valine [periplasm] <=> H+ [cytosol] + L-Valine [cytosol]
   Genes: brnQ

247. Xanthine transport in via proton symport (periplasm)
   H+ [periplasm] + Xanthine [periplasm] => H+ [cytosol] + Xanthine [cytosol]
   Genes: K6L24_RS21175

248. D-xylose transport in via proton symport (periplasm)
   H+ [periplasm] + D-Xylose [periplasm] => H+ [cytosol] + D-Xylose [cytosol]

249. L-arabinose transport via ABC system (periplasm), EC 3.6.3.17
   ATP [cytosol] + H2O [cytosol] + L-Arabinose [periplasm] => ADP [cytosol] + L-Arabinose [cytosol] + H+ [cytosol] + Phosphate [cytosol]
   Genes: araH and araG and K6L24_RS11675

250. L-arabinose transport via proton antiport (periplasm)
   L-Arabinose [cytosol] + H+ [periplasm] => H+ [cytosol] + L-Arabinose [periplasm]
   Genes: WP_062743214.1

251. L-arginine transport via ABC system (periplasm), EC 3.6.3.21
   ATP [cytosol] + H2O [cytosol] + L-Arginine [periplasm] => ADP [cytosol] + L-Arginine [cytosol] + H+ [cytosol] + Phosphate [cytosol]
   Genes: (K6L24_RS22055 and K6L24_RS16950) or (hisP and K6L24_RS06690 and K6L24_RS06685) or (hisP and K6L24_RS06690 and K6L24_RS06685 and argT) or (hisP and K6L24_RS06690 and K6L24_RS06685 and K6L24_RS19380) or (K6L24_RS01955 and WP_062744526.1 and K6L24_RS01945 and K6L24_RS01940) or (artM and WP_062746698.1 and WP_062746700.1 and WP_062746750.1) or (K6L24_RS14320 and artM and WP_062746698.1 and WP_062746700.1 and WP_062746750.1)

252. Arginine/agmatine antiport (periplasm)
   Agmatine [cytosol] + L-Arginine [periplasm] <=> L-Arginine [cytosol] + Agmatine [periplasm]
   Genes: hdcC

253. Arginine/ornithine antiporter (periplasm)
   Ornithine [cytosol] + L-Arginine [periplasm] <=> L-Arginine [cytosol] + Ornithine [periplasm]
   Genes: K6L24_RS11465

254. L-arginine transport out via proton antiport (cytoplasm to periplasm)
   L-Arginine [cytosol] + H+ [periplasm] => H+ [cytosol] + L-Arginine [periplasm]
   Genes: argO

255. Ornithine transport via ABC system (periplasm), EC 3.6.3.21
   ATP [cytosol] + H2O [cytosol] + Ornithine [periplasm] => ADP [cytosol] + H+ [cytosol] + Ornithine [cytosol] + Phosphate [cytosol]
   Genes: (hisP and K6L24_RS06690 and K6L24_RS06685) or (hisP and K6L24_RS06690 and K6L24_RS06685 and argT) or (hisP and K6L24_RS06690 and K6L24_RS06685 and K6L24_RS19380)

256. Lysine/Cadaverine antiporter (periplasm)
   1,5-Diaminopentane [cytosol] + H+ [periplasm] + L-Lysine [periplasm] => H+ [cytosol] + L-Lysine [cytosol] + 1,5-Diaminopentane [periplasm]

257. L-lysine transport out via proton antiport (cytoplasm to periplasm)
   L-Lysine [cytosol] + H+ [periplasm] => H+ [cytosol] + L-Lysine [periplasm]
   Genes: argO or K6L24_RS16825

258. L-lysine transport via ABC system (periplasm), EC 3.6.3.21
   ATP [cytosol] + H2O [cytosol] + L-Lysine [periplasm] => ADP [cytosol] + H+ [cytosol] + L-Lysine [cytosol] + Phosphate [cytosol]
   Genes: (K6L24_RS22055 and K6L24_RS16950) or (hisP and K6L24_RS06690 and K6L24_RS06685) or (hisP and K6L24_RS06690 and K6L24_RS06685 and argT) or (hisP and K6L24_RS06690 and K6L24_RS06685 and K6L24_RS19380)

259. L-lysine transport in via proton symport (periplasm)
   H+ [periplasm] + L-Lysine [periplasm] => H+ [cytosol] + L-Lysine [cytosol]
   Genes: K6L24_RS07175

260. L-cysteine export via ABC system (cytoplasm to periplasm), EC 3.6.3.21
   ATP [cytosol] + L-Cysteine [cytosol] + H2O [cytosol] => ADP [cytosol] + H+ [cytosol] + Phosphate [cytosol] + L-Cysteine [periplasm]
   Genes: WP_062743885.1 and WP_062743886.1

261. L-cysteine uptake via ABC system (periplasm), EC 3.6.3.21
   ATP [cytosol] + H2O [cytosol] + L-Cysteine [periplasm] => ADP [cytosol] + L-Cysteine [cytosol] + H+ [cytosol] + Phosphate [cytosol]
   Genes: WP_062742917.1 and K6L24_RS22050 and K6L24_RS16955

262. L-cysteine export via facilitated transport
   L-Cysteine [cytosol] => L-Cysteine [periplasm]
   Genes: K6L24_RS09170 or K6L24_RS01575

263. D-arabinose transport via ABC system (periplasm)
   ATP [cytosol] + H2O [cytosol] + D Arabinose [periplasm] => ADP [cytosol] + H+ [cytosol] + Phosphate [cytosol] + D Arabinose [cytosol]
   Genes: (araH and araG and K6L24_RS11675) or (araH and K6L24_RS11675 and bioH)

264. D-arabinose transport via proton antiport (periplasm)
   H+ [periplasm] + D Arabinose [cytosol] => H+ [cytosol] + D Arabinose [periplasm]
   Genes: WP_062743214.1 or cra

265. D-arabinose transport via proton symport (periplasm)
   H+ [periplasm] + D Arabinose [periplasm] => H+ [cytosol] + D Arabinose [cytosol]
   Genes: K6L24_RS02565

266. Formate transport via proton symport (uptake only, periplasm)
   Formate [periplasm] + H+ [periplasm] => Formate [cytosol] + H+ [cytosol]
   Genes: focA

267. Formate transport via diffusion (cytoplasm to periplasm)
   Formate [cytosol] => Formate [periplasm]
   Genes: focA

268. Oxalate:Formate antiporter (periplasm)
   Formate [cytosol] + Oxalate [periplasm] <=> Oxalate [cytosol] + Formate [periplasm]
   Genes: WP_062743052.1

269. Glutathione export via ABC system (cytoplasm to periplasm)
   ATP [cytosol] + Reduced glutathione [cytosol] + H2O [cytosol] => ADP [cytosol] + H+ [cytosol] + Phosphate [cytosol] + Reduced glutathione [periplasm]
   Genes: WP_062744986.1 or (WP_062743885.1 and WP_062743886.1)

270. Reduced glutathione via ABC system (periplasm)
   ATP [cytosol] + H2O [cytosol] + Reduced glutathione [periplasm] => ADP [cytosol] + Reduced glutathione [cytosol] + H+ [cytosol] + Phosphate [cytosol]
   Genes: WP_062746643.1 and gsiC and gsiD and WP_062746745.1

271. Indole transport via proton symport, irreversible (periplasm)
   H+ [cytosol] + Indole [cytosol] => H+ [periplasm] + Indole [periplasm]
   Genes: WP_062744265.1 or WP_062745014.1 or (WP_062744265.1 and WP_062745012.1) or (WP_062744264.1 and WP_062744265.1 and tolC) or (WP_062744265.1 and WP_062745012.1 and tolC)

272. Indole transport via proton symport, reversible (periplasm)
   H+ [periplasm] + Indole [periplasm] <=> H+ [cytosol] + Indole [cytosol]
   Genes: mtr

273. Lactose transport via proton aniport (periplasm)
   Lactose [cytosol] + H+ [periplasm] => H+ [cytosol] + Lactose [periplasm]
   Genes: K6L24_RS07140 or WP_062743214.1 or K6L24_RS17780

274. Lactose transport via proton symport (periplasm)
   H+ [periplasm] + Lactose [periplasm] <=> H+ [cytosol] + Lactose [cytosol]
   Genes: WP_062742634.1 or WP_062748764.1

275. Melibiose transport in via symport (periplasm)
   H+ [periplasm] + Melibiose [periplasm] => H+ [cytosol] + Melibiose [cytosol]
   Genes: melB or K6L24_RS13310 or K6L24_RS00325

276. Melibiose transport in via antiport (periplasm)
   Melibiose [cytosol] + H+ [periplasm] => H+ [cytosol] + Melibiose [periplasm]
   Genes: WP_062743214.1

277. L-threonine transport via ABC system (periplasm)
   ATP [cytosol] + H2O [cytosol] + L-Threonine [periplasm] => ADP [cytosol] + H+ [cytosol] + Phosphate [cytosol] + L-Threonine [cytosol]
   Genes: livF and livG and K6L24_RS01200 and livH and WP_062747716.1

278. L-threonine efflux transport via proton antiport (periplasm)
   L-Threonine [cytosol] + H+ [periplasm] => H+ [cytosol] + L-Threonine [periplasm]
   Genes: WP_062744970.1 or WP_062745279.1 or WP_062746615.1 or K6L24_RS17865

279. L-threonine  via sodium symport (periplasm)
   Sodium [periplasm] + L-Threonine [periplasm] => Sodium [cytosol] + L-Threonine [cytosol]
   Genes: WP_062745531.1

Subsystem: Transport, Inner Membrane